L-valine biosynthesis in Corynebacterium lizhenjunii

Class: Amino-acid biosynthesis. Proteins placed by automatic annotation (unreviewed entries).

Sub-pathway: L-valine from pyruvate
Step 1 of 4: acetolactate synthase (EC 2.2.1.6). Genes: G7Y31_05000 (A0A7T0KH39), ilvN (G7Y31_05005, A0A7T0KH81), G7Y31_09565 (A0A7T0PBJ2)
  2 pyruvate + H(+) = (2S)-2-acetolactate + CO2 [RHEA:25249]
Step 2 of 4: ketol-acid reductoisomerase (NADP(+)) (EC 1.1.1.86); ketol-acid reductoisomerase [NAD(P)(+)] (EC 1.1.1.383). Genes: ilvC (G7Y31_05010, A0A7T0KGM0)
  (2R)-2,3-dihydroxy-3-methylbutanoate + NADP(+) = (2S)-2-acetolactate + NADPH + H(+) [RHEA:22068]
  (2R,3R)-2,3-dihydroxy-3-methylpentanoate + NADP(+) = (S)-2-ethyl-2-hydroxy-3-oxobutanoate + NADPH + H(+) [RHEA:13493]
Step 3 of 4: dihydroxy-acid dehydratase (EC 4.2.1.9). Genes: ilvD (G7Y31_04990, A0A7T0KG86)
  (2R)-2,3-dihydroxy-3-methylbutanoate = 3-methyl-2-oxobutanoate + H2O [RHEA:24809]
  (2R,3R)-2,3-dihydroxy-3-methylpentanoate = (S)-3-methyl-2-oxopentanoate + H2O [RHEA:27694]
Step 4 of 4: branched-chain-amino-acid transaminase (EC 2.6.1.42). Genes: G7Y31_08195 (A0A7T0KD24)
  L-leucine + 2-oxoglutarate = 4-methyl-2-oxopentanoate + L-glutamate [RHEA:18321]
  L-valine + 2-oxoglutarate = 3-methyl-2-oxobutanoate + L-glutamate [RHEA:24813]
  L-isoleucine + 2-oxoglutarate = (S)-3-methyl-2-oxopentanoate + L-glutamate [RHEA:24801]
